A KEGG organism pathway
Organism: Leucobacter rhizosphaerae (Prokaryotes > Bacteria > Actinomycetota > Leucobacter)
Genes are placed on KEGG's reference pathway by orthology. The organism may not use every step.

Reaction sequence 1
(1) Pyruvate + Thiamin diphosphate => 2-(alpha-Hydroxyethyl)thiamine diphosphate. Pyruvate + Thiamin diphosphate <=> 2-(alpha-Hydroxyethyl)thiamine diphosphate + CO2 (R00014, EC 1.2.4.1). Catalysed by pyruvate dehydrogenase E1 component: aceE (MUN76_02455).
(2) 2-(alpha-Hydroxyethyl)thiamine diphosphate + Enzyme N6-(lipoyl)lysine <=> [Dihydrolipoyllysine-residue acetyltransferase] S-acetyldihydrolipoyllysine + Thiamin diphosphate (R03270, EC 1.2.4.1). Catalysed by pyruvate dehydrogenase E1 component: aceE.
(3) [Dihydrolipoyllysine-residue acetyltransferase] S-acetyldihydrolipoyllysine <=> Acetyl-CoA + Enzyme N6-(dihydrolipoyl)lysine. Acetyl-CoA + Enzyme N6-(dihydrolipoyl)lysine <=> CoA + [Dihydrolipoyllysine-residue acetyltransferase] S-acetyldihydrolipoyllysine (R02569, EC 2.3.1.12). Catalysed by pyruvate dehydrogenase E2 component (dihydrolipoyllysine-residue acetyltransferase): sucB (MUN76_02600), MUN76_09080.
Alternative to steps 1-3: Pyruvate => Acetyl-CoA. Pyruvate + CoA + NAD+ <=> Acetyl-CoA + CO2 + NADH + H+ (R00209, EC 1.2.1.104). Catalysed by pyruvate dehydrogenase E1 component: aceE; dihydrolipoyl dehydrogenase: lpdA (MUN76_02605); pyruvate dehydrogenase E2 component (dihydrolipoyllysine-residue acetyltransferase): sucB, MUN76_09080.
(4) Enzyme N6-(dihydrolipoyl)lysine <=> Enzyme N6-(lipoyl)lysine. Enzyme N6-(dihydrolipoyl)lysine + NAD+ <=> Enzyme N6-(lipoyl)lysine + NADH + H+ (R07618, EC 1.8.1.4). Catalysed by dihydrolipoyl dehydrogenase: lpdA.

Reaction sequence 2
(1) Acetyl-CoA <=> Acetyl phosphate. Acetyl-CoA + Orthophosphate <=> CoA + Acetyl phosphate (R00230, EC 2.3.1.8). Catalysed by phosphate acetyltransferase: pta (MUN76_07020).
(2) Acetyl phosphate <=> Acetate. ATP + Acetate <=> ADP + Acetyl phosphate (R00315, EC 2.7.2.1). Catalysed by acetate kinase: MUN76_07015.

Further reactions
Oxaloacetate <=> (S)-Malate. (S)-Malate + NAD+ <=> Oxaloacetate + NADH + H+ (R00342, EC 1.1.1.37). Catalysed by malate dehydrogenase: MUN76_00890.
Phosphoenolpyruvate => Pyruvate. ATP + Pyruvate <=> ADP + Phosphoenolpyruvate (R00200, EC 2.7.1.40). Catalysed by pyruvate kinase: pyk (MUN76_03580).
Acetate <=> Acetyl adenylate. ATP + Acetate <=> Diphosphate + Acetyl adenylate (R00316, EC 6.2.1.1). Catalysed by acetyl-CoA synthetase: acs (MUN76_06970), MUN76_12130.
Acetyl adenylate <=> Acetyl-CoA. Acetyl adenylate + CoA <=> AMP + Acetyl-CoA (R00236, EC 6.2.1.1). Catalysed by acetyl-CoA synthetase: acs, MUN76_12130.
Acetyl-CoA => Acetoacetyl-CoA. 2 Acetyl-CoA <=> CoA + Acetoacetyl-CoA (R00238, EC 2.3.1.9). Catalysed by acetyl-CoA C-acetyltransferase: MUN76_08480, MUN76_12320.
Acetyl-CoA => (S)-Malate. (S)-Malate + CoA <=> Acetyl-CoA + H2O + Glyoxylate (R00472, EC 2.3.3.9). Catalysed by malate synthase: aceB (MUN76_03905), MUN76_12150.
(S)-Malate <=> Pyruvate. (S)-Malate + NAD+ <=> Pyruvate + CO2 + NADH + H+ (R00214, EC 1.1.1.38). Catalysed by malate dehydrogenase (oxaloacetate-decarboxylating): MUN76_08475.
Pyruvate => Oxaloacetate. ATP + Pyruvate + HCO3- <=> ADP + Orthophosphate + Oxaloacetate (R00344, EC 6.4.1.1). Catalysed by pyruvate carboxylase: MUN76_03875; pyruvate carboxylase subunit A: MUN76_12375.
Acetyl-CoA => Malonyl-CoA. ATP + Acetyl-CoA + HCO3- <=> ADP + Orthophosphate + Malonyl-CoA (R00742, EC 6.4.1.2). Catalysed by acetyl-CoA carboxylase, biotin carboxylase subunit: MUN76_11265; acetyl-CoA carboxylase biotin carboxyl carrier protein: MUN76_11260, MUN76_12370; acetyl-CoA/propionyl-CoA/long-chain acyl-CoA carboxylase, biotin carboxylase, biotin carboxyl carrier protein: MUN76_07410.
Acetyl-CoA => alpha-Isopropylmalate. alpha-Isopropylmalate + CoA <=> Acetyl-CoA + 3-Methyl-2-oxobutanoic acid + H2O (R01213, EC 2.3.3.13). Catalysed by 2-isopropylmalate synthase: leuA (MUN76_02075), MUN76_04130.
Phosphoenolpyruvate => Pyruvate. Nucleoside triphosphate + Pyruvate <=> NDP + Phosphoenolpyruvate (R02320, EC 2.7.1.40). Catalysed by pyruvate kinase: pyk.
Oxaloacetate <=> Phosphoenolpyruvate. GTP + Oxaloacetate <=> GDP + Phosphoenolpyruvate + CO2 (R00431, EC 4.1.1.32). Catalysed by phosphoenolpyruvate carboxykinase (GTP): MUN76_15120.
Oxaloacetate <=> Phosphoenolpyruvate. ITP + Oxaloacetate <=> IDP + Phosphoenolpyruvate + CO2 (R00726, EC 4.1.1.32). Catalysed by phosphoenolpyruvate carboxykinase (GTP): MUN76_15120.
(S)-Malate <=> Fumarate. (S)-Malate <=> Fumarate + H2O (R01082, EC 4.2.1.2). Catalysed by fumarate hydratase, class II: MUN76_13930.
(S)-Malate <=> Oxaloacetate. (S)-Malate + FAD <=> Oxaloacetate + FADH2 (R01257, EC 1.1.5.4). Catalysed by malate dehydrogenase (quinone): mqo (MUN76_06435).
Acetaldehyde <=> Acetate. Acetaldehyde + NAD+ + H2O <=> Acetate + NADH + H+ (R00710, EC 1.2.1.3). Catalysed by aldehyde dehydrogenase (NAD+): MUN76_06630, MUN76_08395.
Acetaldehyde <=> Acetate. Acetaldehyde + NADP+ + H2O <=> Acetate + NADPH + H+ (R00711, EC 1.2.1.-). Catalysed by aldehyde dehydrogenase: MUN76_04005.
Ethanol <=> Acetaldehyde. Ethanol + NAD+ <=> Acetaldehyde + NADH + H+ (R00754, EC 1.1.1.1). Catalysed by S-(hydroxymethyl)glutathione dehydrogenase / alcohol dehydrogenase: MUN76_06325, MUN76_08355, MUN76_08365, MUN76_11725, MUN76_11875; alcohol dehydrogenase, propanol-preferring: adhP (MUN76_04000), MUN76_13415.

Other genes on the map
MUN76_00380: alpha-hydroxy-acid oxidizing protein [K29125; EC 1.1.5.15]

This pathway is Pyruvate metabolism - Leucobacter rhizosphaerae.
KEGG pathway lrp00620
Class: Metabolism > Carbohydrate metabolism

Modules complete in this genome
Phosphate acetyltransferase-acetate kinase pathway, acetyl-CoA => acetate (M00579)
Pyruvate oxidation, pyruvate => acetyl-CoA (M00307)
